Myo-inositol degradation into D-glucuronate in Galemys pyrenaicus

Class: Polyol metabolism. Proteins placed by automatic annotation (unreviewed entries).

Sub-pathway: D-glucuronate from myo-inositol
Step 1 of 1: inositol oxygenase (EC 1.13.99.1). Genes: J0S82_011031 (A0A8J6DQC3)
  myo-inositol + O2 = D-glucuronate + H2O + H(+) [RHEA:23696]
